Path2Models BMID000000142014: Pantothenate and CoA biosynthesis
Organism: Caldicellulosiruptor obsidiansis (strain ATCC BAA-2073 / strain OB47)
23 reactions and 29 genes.
The model assigns no subsystems; reactions are grouped by the KEGG pathway of their KEGG reaction, so a group may be only a fragment of its pathway. Arrows are two-way because the pipeline did not curate directions.

reaction | equation | compartment | EC | gene rule | PMID
MNXR392_i: pyruvate:pyruvate acetaldehydetransferase (decarboxylating) | H(+) + 2 pyruvate <=> CO(2) + 2-acetyllactate | intracellular | 2.2.1.6, 4.1.3.18 | COB47_0452 or COB47_0453 or COB47_0622 or MetaCyc_GH1S_460_MONOMER or MetaCyc_GH1S_461_MONOMER or MetaCyc_GH1S_632_MONOMER | -
MNXR3145_i: 2,3-Dihydroxy-3-methylbutanoate:NADP+ oxidoreductase (isomerizing) | H(+) + 2-acetyllactate + NADPH <=> NADP(+) + 2,3-dihydroxy-3-methylbutanoate | intracellular | 1.1.1.86 | COB47_0454 or MetaCyc_GH1S_462_MONOMER | -
MNXR1535_i: 2,3-Dihydroxy-3-methylbutanoate hydro-lyase | 2,3-dihydroxy-3-methylbutanoate <=> H2O + 3-methyl-2-oxobutanoate | intracellular | 4.2.1.9 | COB47_0621 or MetaCyc_GH1S_631_MONOMER | -
MNXR32586_i: L-Valine:2-oxoglutarate aminotransferase | 3-methyl-2-oxobutanoate + L-glutamate <=> L-valine zwitterion + 2-oxoglutarate | intracellular | 2.6.1.42, 2.6.1.6 | COB47_0620 or MetaCyc_GH1S_630_MONOMER | -
MNXR3626_i: 5,10-Methylenetetrahydrofolate:3-methyl-2-oxobutanoate hydroxymethyltransferase | (6R)-5,10-methylenetetrahydrofolate + H2O + 3-methyl-2-oxobutanoate <=> (6S)-5,6,7,8-tetrahydrofolate + 2-dehydropantoate | intracellular | 2.1.2.11 | COB47_1781 or MetaCyc_GH1S_1823_MONOMER | -
MNXR1788_i: (R)-Pantoate:NADP+ 2-oxidoreductase | H(+) + NADPH + 2-dehydropantoate <=> NADP(+) + (R)-pantoate | intracellular | 1.1.1.169 | - | -
MNXR1810_i: 5,6-Dihydrouracil:NADP+ oxidoreductase | H(+) + uracil + NADPH <=> NADP(+) + 5,6-dihydrouracil | intracellular | 1.3.1.1, 1.3.1.2 | - | -
MNXR1580_i: 5,6-Dihydrouracil amidohydrolase | H2O + 5,6-dihydrouracil <=> H(+) + N-carbamoyl-beta-alaninate | intracellular | 3.5.2.2 | MetaCyc_GH1S_1530_MONOMER | -
MNXR5290_i: N-Carbamoyl-beta-alanine amidohydrolase | 2 H(+) + H2O + N-carbamoyl-beta-alaninate <=> CO(2) + beta-alanine zwitterion + NH4(+) | intracellular | 3.5.1.6 | - | -
MNXR4088_i: (R)-Pantoate:beta-alanine ligase (AMP-forming) | H(+) + diphosphate(3-) + AMP + (R)-pantothenate <=> beta-alanine zwitterion + ATP + (R)-pantoate | intracellular | 6.3.2.1 | COB47_1780 or MetaCyc_GH1S_1822_MONOMER | -
MNXR855_i: L-aspartate 1-carboxy-lyase (beta-alanine-forming) | H(+) + L-aspartate(1-) <=> CO(2) + beta-alanine zwitterion | intracellular | 4.1.1.11, 4.1.1.15 | COB47_1779 or MetaCyc_GH1S_1821_MONOMER | -
MNXR6078_i: Pantothenate amidohydrolase | H2O + (R)-pantothenate <=> beta-alanine zwitterion + (R)-pantoate | intracellular | 3.5.1.22 | COB47_1780 | -
MNXR4382_i: N-[(R)-4'-Phosphopantothenoyl]-L-cysteine carboxy-lyase | H(+) + N-[(R)-4-phosphonatopantothenoyl]-L-cysteinate <=> CO(2) + D-pantetheine 4'-phosphate | intracellular | 4.1.1.36 | COB47_1488 or MetaCyc_GH1S_1525_MONOMER | -
MNXR5843_i: ATP:pantothenate 4'-phosphotransferase | H(+) + D-pantetheine 4'-phosphate + ADP <=> pantetheine + ATP | intracellular | 2.7.1.33, 2.7.1.34 | COB47_0489 | -
MNXR4514_i: ATP:pantetheine-4'-phosphate adenylyltransferase | H(+) + ATP + D-pantetheine 4'-phosphate <=> diphosphate(3-) + 3'-dephospho-CoA(2-) | intracellular | 2.7.7.3 | COB47_1329 or MetaCyc_GH1S_1366_MONOMER | -
MNXR1772_i: ATP:dephospho-CoA 3'-phosphotransferase | H(+) + CoA + ADP <=> ATP + 3'-dephospho-CoA(2-) | intracellular | 2.7.1.24 | COB47_1114 or MetaCyc_GH1S_1151_MONOMER | -
MNXR1773_i: Dephospho-CoA nucleotidohydrolase | H2O + 3'-dephospho-CoA(2-) <=> 2 H(+) + AMP + D-pantetheine 4'-phosphate | intracellular | 3.6.1.9 | COB47_1329 | -
MNXR35616_i: [Acyl-carrier-protein] 4'-pantetheine-phosphohydrolase | H2O + holo-[acyl-carrier protein] <=> apo-[acyl-carrier protein] + D-pantetheine 4'-phosphate | intracellular | 3.1.4.14 | - | -
MNXR35618_i: CoA:apo-[acyl-carrier-protein] pantetheinephosphotransferase | CoA + apo-[acyl-carrier protein] <=> adenosine 3',5'-bisphosphate + holo-[acyl-carrier protein] | intracellular | 2.7.8.-, 2.7.8.7 | COB47_1714 or MetaCyc_GH1S_1753_MONOMER | -
MNXR4401_i: (R)-4'-Phosphopantothenate:L-cysteine ligase | H(+) + diphosphate(3-) + AMP + N-[(R)-4-phosphonatopantothenoyl]-L-cysteinate <=> ATP + (R)-4'-phosphopantothenate + L-cysteine zwitterion | intracellular | 6.3.2.5 | COB47_1488 | -
MNXR4400_i: (R)-4'-Phosphopantothenate:L-cysteine ligase | (R)-4'-phosphopantothenate + L-cysteine zwitterion + CTP(3-) <=> H(+) + diphosphate(3-) + CMP + N-[(R)-4-phosphonatopantothenoyl]-L-cysteinate | intracellular | 6.3.2.5 | COB47_1488 or MetaCyc_GH1S_1525_MONOMER | -
MNXR15661_i: ATP:pantothenate 4'-phosphotransferase | H(+) + N-[(R)-4-phosphonatopantothenoyl]-L-cysteinate + ADP <=> ATP + N-[(R)-pantothenoyl]-L-cysteinate | intracellular | 2.7.1.33 | COB47_0489 | -
MNXR4362_i: ATP:pantothenate 4'-phosphotransferase | H(+) + (R)-4'-phosphopantothenate + ADP <=> ATP + (R)-pantothenate | intracellular | 2.7.1.33 | COB47_0489 or MetaCyc_GH1S_499_MONOMER | -

Genes: COB47_0620, MetaCyc_GH1S_630_MONOMER, COB47_0621, MetaCyc_GH1S_631_MONOMER, COB47_0452, COB47_0453, COB47_0622, MetaCyc_GH1S_460_MONOMER, MetaCyc_GH1S_461_MONOMER, MetaCyc_GH1S_632_MONOMER, COB47_1780, MetaCyc_GH1S_1822_MONOMER, COB47_1779, MetaCyc_GH1S_1821_MONOMER, COB47_1114, MetaCyc_GH1S_1151_MONOMER, COB47_1714, MetaCyc_GH1S_1753_MONOMER, COB47_0489, COB47_1488, MetaCyc_GH1S_1525_MONOMER, MetaCyc_GH1S_499_MONOMER, COB47_1781, MetaCyc_GH1S_1823_MONOMER, COB47_0454, MetaCyc_GH1S_462_MONOMER, COB47_1329, MetaCyc_GH1S_1366_MONOMER, MetaCyc_GH1S_1530_MONOMER